# Nucleotide metabolism > purines > salvage pathway > adenine phosphoribosyltransferase

Organism: Micromonas commoda
Source: MapMan bin assignment (PLAZA 5.0)

Genes assigned to this bin (1):
- MCO02G140

Identifier: 6.1.3.1
Parent bin: Nucleotide metabolism > purines > salvage pathway
